L-valine biosynthesis in Rubrivivax gelatinosus IL144

Class: Amino-acid biosynthesis. Proteins placed by automatic annotation (unreviewed entries).

Sub-pathway: L-valine from pyruvate
Step 1 of 4: acetolactate synthase (EC 2.2.1.6). Genes: ilvH (RGE_28060, I0HT08), ilvI (RGE_28070, I0HT09)
  2 pyruvate + H(+) = (2S)-2-acetolactate + CO2 [RHEA:25249]
Step 2 of 4: ketol-acid reductoisomerase (NADP(+)) (EC 1.1.1.86); ketol-acid reductoisomerase [NAD(P)(+)] (EC 1.1.1.383). Genes: ilvC (RGE_28050, I0HT07)
  (2R)-2,3-dihydroxy-3-methylbutanoate + NADP(+) = (2S)-2-acetolactate + NADPH + H(+) [RHEA:22068]
  (2R,3R)-2,3-dihydroxy-3-methylpentanoate + NADP(+) = (S)-2-ethyl-2-hydroxy-3-oxobutanoate + NADPH + H(+) [RHEA:13493]
Step 3 of 4: dihydroxy-acid dehydratase (EC 4.2.1.9). Genes: ilvD (RGE_17640, I0HQ18)
  (2R,3R)-2,3-dihydroxy-3-methylpentanoate = (S)-3-methyl-2-oxopentanoate + H2O [RHEA:27694]
  (2R)-2,3-dihydroxy-3-methylbutanoate = 3-methyl-2-oxobutanoate + H2O [RHEA:24809]
Step 4 of 4: branched-chain-amino-acid transaminase (EC 2.6.1.42). Genes: ilvE (RGE_01640, I0HKH2)
  L-leucine + 2-oxoglutarate = 4-methyl-2-oxopentanoate + L-glutamate [RHEA:18321]
  L-valine + 2-oxoglutarate = 3-methyl-2-oxobutanoate + L-glutamate [RHEA:24813]
  L-isoleucine + 2-oxoglutarate = (S)-3-methyl-2-oxopentanoate + L-glutamate [RHEA:24801]
